A KEGG organism pathway
Organism: Aliivibrio salmonicida (Prokaryotes > Bacteria > other Gammaproteobacteria > Aliivibrio)
Derived from the reference map by orthology, which does not show that the pathway is active here.

Reaction sequence 1:
1. L-Glutamine => Carbamoyl phosphate. 2 ATP + L-Glutamine + HCO3- + H2O <=> 2 ADP + Orthophosphate + L-Glutamate + Carbamoyl phosphate (R00575, EC 6.3.5.5). Catalysed by carbamoyl-phosphate synthase large subunit: carB (VSAL_I0586); carbamoyl-phosphate synthase small subunit: carA (VSAL_I0585).
2. Carbamoyl phosphate => N-Carbamoyl-L-aspartate. Carbamoyl phosphate + L-Aspartate <=> Orthophosphate + N-Carbamoyl-L-aspartate (R01397, EC 2.1.3.2). Catalysed by aspartate carbamoyltransferase catalytic subunit: pyrB (VSAL_I0519); aspartate carbamoyltransferase regulatory subunit: pyrI (VSAL_I0518).
3. N-Carbamoyl-L-aspartate <=> (S)-Dihydroorotate. (S)-Dihydroorotate + H2O <=> N-Carbamoyl-L-aspartate (R01993, EC 3.5.2.3). Catalysed by dihydroorotase: VSAL_I0106, pyrC (VSAL_II0468).
4. (S)-Dihydroorotate <=> Orotate. (S)-Dihydroorotate + Quinone <=> Orotate + Hydroquinone (R01868, EC 1.3.5.2). Catalysed by dihydroorotate dehydrogenase: pyrD (VSAL_I1549).
5. Orotate + 5-Phospho-alpha-D-ribose 1-diphosphate <=> Orotidine 5'-phosphate. Orotidine 5'-phosphate + Diphosphate <=> Orotate + 5-Phospho-alpha-D-ribose 1-diphosphate (R01870, EC 2.4.2.10). Catalysed by orotate phosphoribosyltransferase: pyrE (VSAL_I0206).
6. Orotidine 5'-phosphate => UMP. Orotidine 5'-phosphate <=> UMP + CO2 (R00965, EC 4.1.1.23). Catalysed by orotidine-5'-phosphate decarboxylase: pyrF (VSAL_I2225).

Reaction sequence 2:
1. UMP <=> UDP. ATP + UMP <=> ADP + UDP (R00158, EC 2.7.4.22). Catalysed by uridylate kinase: pyrH (VSAL_I2425).
2. UDP <=> UTP. ATP + UDP <=> ADP + UTP (R00156, EC 2.7.4.6). Catalysed by nucleoside-diphosphate kinase: ndk (VSAL_I0725).
3. UTP => CTP. ATP + UTP + Ammonia <=> ADP + Orthophosphate + CTP (R00571, EC 6.3.4.2). Catalysed by CTP synthase: pyrG (VSAL_I2515). Alternatively: ATP + UTP + L-Glutamine + H2O <=> ADP + Orthophosphate + CTP + L-Glutamate (R00573, EC 6.3.4.2). Catalysed by CTP synthase: pyrG.
4. CTP <=> CDP. ATP + CDP <=> ADP + CTP (R00570, EC 2.7.4.6). Catalysed by nucleoside-diphosphate kinase: ndk.

Reaction sequence 3:
1. ADP => dADP. dADP + Thioredoxin disulfide + H2O <=> Thioredoxin + ADP (R02017, EC 1.17.4.1). Catalysed by ribonucleoside-diphosphate reductase alpha chain: VSAL_I1270, nrdA (VSAL_I1769); ribonucleoside-diphosphate reductase beta chain: nrdB (VSAL_I1770).
2. dADP => dATP. ATP + dADP <=> ADP + dATP (R01137, EC 2.7.4.6). Catalysed by nucleoside-diphosphate kinase: ndk.
3. New starting compound: GDP => dGDP. dGDP + Thioredoxin disulfide + H2O <=> GDP + Thioredoxin (R02019, EC 1.17.4.1). Catalysed by ribonucleoside-diphosphate reductase alpha chain: VSAL_I1270, nrdA; ribonucleoside-diphosphate reductase beta chain: nrdB.
4. dGDP => dGTP. ATP + dGDP <=> ADP + dGTP (R01857, EC 2.7.4.6). Catalysed by nucleoside-diphosphate kinase: ndk.
5. New starting compound: CDP => dCDP. dCDP + Thioredoxin disulfide + H2O <=> Thioredoxin + CDP (R02024, EC 1.17.4.1). Catalysed by ribonucleoside-diphosphate reductase alpha chain: VSAL_I1270, nrdA; ribonucleoside-diphosphate reductase beta chain: nrdB.
6. dCDP <=> dCTP. ATP + dCDP <=> ADP + dCTP (R02326, EC 2.7.4.6). Catalysed by nucleoside-diphosphate kinase: ndk.
7. New starting compound: UDP => dUDP. dUDP + Thioredoxin disulfide + H2O <=> Thioredoxin + UDP (R02018, EC 1.17.4.1). Catalysed by ribonucleoside-diphosphate reductase alpha chain: VSAL_I1270, nrdA; ribonucleoside-diphosphate reductase beta chain: nrdB.
8. dUDP <=> dUTP. ATP + dUDP <=> ADP + dUTP (R02331, EC 2.7.4.6). Catalysed by nucleoside-diphosphate kinase: ndk.

Reaction sequence 4 (genes listed for only part of it):
1. UDP => dUDP. Reaction R02018 (VSAL_I1270, nrdA, nrdB), as in step 7 of reaction sequence 3.
2. dUDP <=> dUTP. Reaction R02331 (ndk), as in step 8 of reaction sequence 3.
3. dUTP => dUMP. Reaction R02100. No gene is listed for this step.
4. dUMP => dTMP. dUMP + 5,10-Methylenetetrahydrofolate <=> Dihydrofolate + dTMP (R02101, EC 2.1.1.45). Catalysed by thymidylate synthase: thyA (VSAL_I0573).
5. dTMP => dTDP. ATP + dTMP <=> ADP + dTDP (R02094, EC 2.7.4.9). Catalysed by dTMP kinase: tmk (VSAL_I2245).
6. dTDP <=> dTTP. ATP + dTDP <=> ADP + dTTP (R02093, EC 2.7.4.6). Catalysed by nucleoside-diphosphate kinase: ndk.

Further reactions:
* Uracil => UMP. UMP + Diphosphate <=> Uracil + 5-Phospho-alpha-D-ribose 1-diphosphate (R00966, EC 2.4.2.9). Catalysed by uracil phosphoribosyltransferase: upp (VSAL_I2389).
* UMP => Uridine. UMP + H2O <=> Uridine + Orthophosphate (R00963, EC 3.1.3.5). Catalysed by 5'-nucleotidase: VSAL_II0450; 5'/3'-nucleotidase: surE (VSAL_I2509); 5'-nucleotidase / UDP-sugar diphosphatase: nutA (VSAL_I0800).
* Uridine => UMP. ATP + Uridine <=> ADP + UMP (R00964, EC 2.7.1.48). Catalysed by uridine kinase: udk (VSAL_I2228).
* UMP => Uracil. UMP + H2O <=> Uracil + D-Ribose 5-phosphate (R12955, EC 3.2.2.10). Catalysed by pyrimidine/purine-5'-nucleotide nucleosidase: VSAL_I0695.
* Uridine => UMP. UTP + Uridine <=> UDP + UMP (R00967). Catalysed by uridine kinase: udk.
* Uridine => UMP. GTP + Uridine <=> GDP + UMP (R00968, EC 2.7.1.48). Catalysed by uridine kinase: udk.
* Uridine => UMP. ITP + Uridine <=> IDP + UMP (R00970). Catalysed by uridine kinase: udk.
* Uridine <=> Uracil. Uridine + Orthophosphate <=> Uracil + alpha-D-Ribose 1-phosphate (R01876, EC 2.4.2.2, 2.4.2.3). Catalysed by uridine phosphorylase: udp (VSAL_I1831); purine/pyrimidine-nucleoside phosphorylase: VSAL_II0656.
* Uridine => UMP. dGTP + Uridine <=> dGDP + UMP (R01880). Catalysed by uridine kinase: udk.
* Uridine => UMP. dTTP + Uridine <=> dTDP + UMP (R02097). Catalysed by uridine kinase: udk.
* Uridine => UMP. dCTP + Uridine <=> dCDP + UMP (R02327). Catalysed by uridine kinase: udk.
* Uridine => UMP. dUTP + Uridine <=> dUDP + UMP (R02332). Catalysed by uridine kinase: udk.
* dUMP => dUDP. ATP + dUMP <=> ADP + dUDP (R02098, EC 2.7.4.9). Catalysed by dTMP kinase: tmk.
* dUMP => Deoxyuridine. dUMP + H2O <=> Deoxyuridine + Orthophosphate (R02102, EC 3.1.3.5). Catalysed by 5'-nucleotidase: VSAL_II0450; 5'/3'-nucleotidase: surE; 5'-nucleotidase / UDP-sugar diphosphatase: nutA.
* Deoxyuridine => dUMP. ATP + Deoxyuridine <=> ADP + dUMP (R02099, EC 2.7.1.21). Catalysed by thymidine kinase: tdk (VSAL_I1941).
* Deoxyuridine <=> Uracil. Deoxyuridine + Orthophosphate <=> Uracil + 2-Deoxy-D-ribose 1-phosphate (R02484, EC 2.4.2.3, 2.4.2.4). Catalysed by uridine phosphorylase: udp; thymidine phosphorylase: deoA (VSAL_I0620).
* dTMP => Thymidine. dTMP + H2O <=> Thymidine + Orthophosphate (R01569, EC 3.1.3.5). Catalysed by 5'-nucleotidase: VSAL_II0450; 5'/3'-nucleotidase: surE; 5'-nucleotidase / UDP-sugar diphosphatase: nutA.
* Thymidine => dTMP. ATP + Thymidine <=> ADP + dTMP (R01567, EC 2.7.1.21). Catalysed by thymidine kinase: tdk.
* dTMP => Thymine. dTMP + H2O <=> Thymine + 2-Deoxy-D-ribose 1-phosphate (R12956, EC 3.2.2.10). Catalysed by pyrimidine/purine-5'-nucleotide nucleosidase: VSAL_I0695.
* Thymidine <=> Thymine + 2-Deoxy-D-ribose 1-phosphate. Thymidine + Orthophosphate <=> Thymine + 2-Deoxy-D-ribose 1-phosphate (R01570, EC 2.4.2.2, 2.4.2.4). Catalysed by thymidine phosphorylase: deoA; purine/pyrimidine-nucleoside phosphorylase: VSAL_II0656.
* dTTP => dTMP. dTTP + H2O <=> dTMP + Diphosphate (R11323, EC 3.6.1.9, 3.6.1.-). Catalysed by nucleoside triphosphate diphosphatase: VSAL_I2516; nucleoside triphosphate pyrophosphatase: VSAL_I0486.
* UTP => UMP. UTP + H2O <=> UMP + Diphosphate (R00662, EC 3.6.1.9, 3.6.1.-). Catalysed by nucleoside triphosphate diphosphatase: VSAL_I2516; nucleoside triphosphate pyrophosphatase: VSAL_I0486.
* UTP => dUTP. UTP + Formate <=> dUTP + CO2 + H2O (R11635, EC 1.1.98.6). Catalysed by ribonucleoside-triphosphate reductase (formate): nrdD (VSAL_II0791).
* CTP => CMP. CTP + H2O <=> CMP + Diphosphate (R00515, EC 3.6.1.9, 3.6.1.-). Catalysed by nucleoside triphosphate diphosphatase: VSAL_I2516; nucleoside triphosphate pyrophosphatase: VSAL_I0486.
* CMP => Cytosine. CMP + H2O <=> Cytosine + D-Ribose 5-phosphate (R00510, EC 3.2.2.10). Catalysed by pyrimidine/purine-5'-nucleotide nucleosidase: VSAL_I0695.
* Cytosine => Uracil. Cytosine + H2O <=> Uracil + Ammonia (R00974, EC 3.5.4.1). Catalysed by cytosine/creatinine deaminase: codA (VSAL_I0629).
* Cytosine <=> Cytidine. Cytidine + Orthophosphate <=> Cytosine + alpha-D-Ribose 1-phosphate (R02296, EC 2.4.2.2). Catalysed by purine/pyrimidine-nucleoside phosphorylase: VSAL_II0656.
* Cytidine => CMP. ATP + Cytidine <=> ADP + CMP (R00513, EC 2.7.1.48). Catalysed by uridine kinase: udk.
* CMP => Cytidine. CMP + H2O <=> Cytidine + Orthophosphate (R00511, EC 3.1.3.5). Catalysed by 5'-nucleotidase: VSAL_II0450; 5'/3'-nucleotidase: surE; 5'-nucleotidase / UDP-sugar diphosphatase: nutA.
* Cytidine => CMP. UTP + Cytidine <=> UDP + CMP (R00516). Catalysed by uridine kinase: udk.
* CMP <=> CDP. ATP + CMP <=> ADP + CDP (R00512, EC 2.7.4.25). Catalysed by CMP/dCMP kinase: cmk (VSAL_I2219).
* dCMP => dUMP. dCMP + H2O <=> dUMP + Ammonia (R01663, EC 3.5.4.12). Catalysed by dCMP deaminase: VSAL_II0956.
* dCMP => Deoxycytidine. dCMP + H2O <=> Deoxycytidine + Orthophosphate (R01664, EC 3.1.3.5). Catalysed by 5'-nucleotidase: VSAL_II0450; 5'/3'-nucleotidase: surE; 5'-nucleotidase / UDP-sugar diphosphatase: nutA.
* dCMP <=> dCDP. ATP + dCMP <=> ADP + dCDP (R01665, EC 2.7.4.25). Catalysed by CMP/dCMP kinase: cmk.
* 2'-Deoxy-5-hydroxymethylcytidine-5'-diphosphate => 2'-Deoxy-5-hydroxymethylcytidine-5'-triphosphate. 2'-Deoxy-5-hydroxymethylcytidine-5'-diphosphate + ATP <=> 2'-Deoxy-5-hydroxymethylcytidine-5'-triphosphate + ADP (R00139, EC 2.7.4.6). Catalysed by nucleoside-diphosphate kinase: ndk.
* Deoxycytidine => Deoxyuridine. Deoxycytidine + H2O <=> Deoxyuridine + Ammonia (R02485, EC 3.5.4.5). Catalysed by cytidine deaminase: cdd (VSAL_I1684).
* Cytidine => CMP. GTP + Cytidine <=> GDP + CMP (R00517, EC 2.7.1.48). Catalysed by uridine kinase: udk.
* Cytidine => CMP. dATP + Cytidine <=> dADP + CMP (R01548). Catalysed by uridine kinase: udk.
* Cytidine => Uridine. Cytidine + H2O <=> Uridine + Ammonia (R01878, EC 3.5.4.5). Catalysed by cytidine deaminase: cdd.
* Cytidine => CMP. dGTP + Cytidine <=> dGDP + CMP (R02091). Catalysed by uridine kinase: udk.
* Cytidine => CMP. dCTP + Cytidine <=> dCDP + CMP (R02371). Catalysed by uridine kinase: udk.
* Cytidine => CMP. dUTP + Cytidine <=> dUDP + CMP (R02372). Catalysed by uridine kinase: udk.
* CTP => dCTP. CTP + Formate <=> dCTP + CO2 + H2O (R11636, EC 1.1.98.6). Catalysed by ribonucleoside-triphosphate reductase (formate): nrdD.
* 5-Methylcytosine => Thymine. 5-Methylcytosine + H2O <=> Thymine + Ammonia (R01411, EC 3.5.4.1). Catalysed by cytosine/creatinine deaminase: codA.
* 2',3'-Cyclic UMP => 3'-UMP. 2',3'-Cyclic UMP + H2O <=> 3'-UMP (R03538, EC 3.1.4.16). Catalysed by 2',3'-cyclic-nucleotide 2'-phosphodiesterase / 3'-nucleotidase: cpdB (VSAL_I0419).
* 3'-UMP => Uridine. 3'-UMP + H2O <=> Uridine + Orthophosphate (R01877, EC 3.1.3.6). Catalysed by 2',3'-cyclic-nucleotide 2'-phosphodiesterase / 3'-nucleotidase: cpdB; 5'/3'-nucleotidase: surE.
* 2',3'-Cyclic CMP => 3'-CMP. 2',3'-Cyclic CMP + H2O <=> 3'-CMP (R03929, EC 3.1.4.16). Catalysed by 2',3'-cyclic-nucleotide 2'-phosphodiesterase / 3'-nucleotidase: cpdB.
* 3'-CMP => Cytidine. 3'-CMP + H2O <=> Cytidine + Orthophosphate (R02370, EC 3.1.3.6). Catalysed by 2',3'-cyclic-nucleotide 2'-phosphodiesterase / 3'-nucleotidase: cpdB; 5'/3'-nucleotidase: surE.

This pathway is Pyrimidine metabolism - Aliivibrio salmonicida.
KEGG pathway vsa00240
Class: Metabolism > Nucleotide metabolism

Modules complete in this genome:
* De novo pyrimidine biosynthesis, glutamine (+ PRPP) => UMP (M00051)
* Pyrimidine ribonucleotide biosynthesis, UMP => UDP/UTP,CDP/CTP (M00052)
* Deoxyribonucleotide biosynthesis, ADP/GDP/CDP/UDP => dATP/dGTP/dCTP/dUTP (M00053)
